Klebsiella planticola EBC2
==========================

Carbohydrate-active enzymes of this genome, by CAZy family (locus or protein name [GenBank protein]).
Taxonomy ID: 575
Lineage: cellular organisms; Bacteria; Pseudomonadati; Pseudomonadota; Gammaproteobacteria; Enterobacterales; Enterobacteriaceae; Klebsiella
Glycoside Hydrolases (GH) in 68 proteins; GlycosylTransferases (GT) in 49 proteins; Polysaccharide Lyases (PL) in 6 proteins; Carbohydrate Esterases (CE) in 5 proteins; Carbohydrate-Binding Modules (CBM) in 13 proteins

GH1
  ACHQJC_04180 [XKA25236.1]
  ACHQJC_20060 [XKA23283.1]
  ACHQJC_11810 [XKA26615.1]
  ACHQJC_05310 [XKA25439.1]
  ACHQJC_07940 [XKA25916.1]
  ACHQJC_06570 [XKA25666.1]
  ACHQJC_18420 [XKA22982.1]
GH2
  ACHQJC_12365 [XKA26712.1]
GH3
  ACHQJC_16410 (NagZ) [XKA22630.1]
  ACHQJC_15585 [XKA22472.1]
  ACHQJC_07980 (BglX) [XKA25924.1]
GH4
  ACHQJC_00070 [XKA24485.1]
  ACHQJC_00450 [XKA24551.1]
  ACHQJC_15795 [XKA22513.1]
  ACHQJC_24745 [XKA24142.1]
GH5
  ACHQJC_12730 [XKA26778.1]
GH8
  ACHQJC_01205 (BcsZ) [XKA24688.1]
  ACHQJC_01155 [XKA24679.1]
GH13
  ACHQJC_09220 (AmyA) [XKA26151.1]
  ACHQJC_00835 [XKA24623.1]
  ACHQJC_03730 (fragment) [XKA26918.1]
  ACHQJC_24065 (TreC) [XKA24011.1]
GH18
  ACHQJC_16005 [XKA22553.1]
GH20
  ACHQJC_09100 [XKA26131.1]
  ACHQJC_24040 [XKA24007.1]
GH23
  ACHQJC_03805 (MltC) [XKA26921.1]
  ACHQJC_09915 (EmtA) [XKA26274.1]
  ACHQJC_25025 [XKA24196.1]
  ACHQJC_22970 (SltY) [XKA23818.1]
  ACHQJC_06275 (MltF) [XKA25610.1]
GH23+CBM50+CBM50
  ACHQJC_21790 (MltD) [XKA23604.1]
GH24
  ACHQJC_15260 [XKA22412.1]
GH28
  ACHQJC_16670 [XKA22676.1]
  ACHQJC_13445 (fragment) [XKA22077.1]
GH31
  ACHQJC_18390 [XKA22976.1]
GH32
  ACHQJC_04585 [XKA25307.1]
  ACHQJC_20045 [XKA23281.1]
GH36
  ACHQJC_02945 [XKA25018.1]
  ACHQJC_26190 [XKA24393.1]
GH37
  ACHQJC_09930 [XKA26277.1]
  ACHQJC_01265 [XKA24699.1]
GH42
  ACHQJC_24225 [XKA24043.1]
  ACHQJC_20765 [XKA23410.1]
GH43
  ACHQJC_22370 [XKA23705.1]
GH43+CBM91
  ACHQJC_23745 [XKA23955.1]
  ACHQJC_07925 [XKA25914.1]
GH53
  ACHQJC_20770 [XKA23411.1]
GH77
  ACHQJC_01810 (MalQ) [XKA24804.1]
GH88
  ACHQJC_03705 [XKA25151.1]
GH102
  ACHQJC_04820 (MltA) [XKA25344.1]
GH103
  ACHQJC_05400 (MltB) [XKA25455.1]
GH105
  ACHQJC_09385 [XKA26177.1]
GH127
  ACHQJC_00810 [XKA24618.1]
GH154
  ACHQJC_03695 [XKA25149.1]
GH186
  ACHQJC_16620 (MdoG) [XKA22670.1]
  ACHQJC_14015 [XKA22184.1]
GHnc
  ACHQJC_15080 [XKA22380.1]
  ACHQJC_12595 [XKA26755.1]
  ACHQJC_08425 [XKA26007.1]
  ACHQJC_00840 [XKA24624.1]
GT2
  ACHQJC_08415 [XKA26005.1]
  ACHQJC_05860 [XKA25538.1]
  ACHQJC_08545 [XKA26029.1]
  ACHQJC_00620 [XKA24581.1]
  ACHQJC_21575 [XKA23567.1]
  ACHQJC_00630 [XKA24583.1]
  ACHQJC_08555 [XKA26031.1]
  ACHQJC_16615 (MdoH) [XKA22669.1]
  ACHQJC_00695 [XKA24596.1]
  ACHQJC_01520 [XKA24748.1]
  ACHQJC_01445 (ArnC) [XKA24733.1]
  ACHQJC_08445 [XKA26011.1]
GT4
  ACHQJC_00635 [XKA24584.1]
  ACHQJC_08420 [XKA26006.1]
  ACHQJC_08550 [XKA26030.1]
  ACHQJC_00640 [XKA24585.1]
  ACHQJC_08430 [XKA26008.1]
GT5
  ACHQJC_01770 (GlgA) [XKA24796.1]
  ACHQJC_14645 (GlgA) [XKA22297.1]
  ACHQJC_17240 (GlgA) [XKA22778.1]
GT9
  ACHQJC_00675 (RfaF) [XKA24592.1]
  ACHQJC_00670 (RfaC) [XKA24591.1]
  ACHQJC_00655 [XKA24588.1]
  ACHQJC_16070 [XKA27064.1]
  ACHQJC_00645 (RfaQ) [XKA24586.1]
GT19
  ACHQJC_21940 (LpxB) [XKA23626.1]
GT20
  ACHQJC_09370 (OtsA) [XKA26174.1]
GT26
  ACHQJC_25760 (WecG) [XKA24320.1]
GT28
  ACHQJC_22470 (MurG) [XKA23725.1]
GT30
  ACHQJC_00625 (WaaA) [XKA24582.1]
GT35
  ACHQJC_01805 (MalP) [XKA24803.1]
  ACHQJC_17235 (GlgP) [XKA22777.1]
  ACHQJC_14640 (GlgP) [XKA22296.1]
  ACHQJC_01775 (GlgP) [XKA24797.1]
GT51
  ACHQJC_06445 (PbpC) [XKA25642.1]
  ACHQJC_22095 (MrcB) [XKA23655.1]
  ACHQJC_01905 (MrcA) [XKA24823.1]
  ACHQJC_02625 (MtgA) [XKA24958.1]
GT56
  ACHQJC_25770 [XKA24322.1]
GT73
  ACHQJC_00665 [XKA24590.1]
GT83
  ACHQJC_01460 (ArnT) [XKA24736.1]
GT84+GH189+GH94
  ACHQJC_14090 [XKA22197.1]
GT111+GT8
  ACHQJC_08535 [XKA26027.1]
GT119
  ACHQJC_22475 (FtsW) [XKA23726.1]
  ACHQJC_19305 (MrdB) [XKA23142.1]
GT120
  ACHQJC_25765 (WzyE) [XKA24321.1]
GT121
  ACHQJC_00660 [XKA24589.1]
GTnc
  ACHQJC_08440 [XKA26010.1]
PL9
  ACHQJC_26525 [XKA24452.1]
PL17
  ACHQJC_09735 [XKA26242.1]
PL22
  ACHQJC_04560 [XKA25302.1]
  ACHQJC_04595 [XKA25309.1]
PL38
  ACHQJC_09740 [XKA26243.1]
  ACHQJC_09765 [XKA26248.1]
CE4
  ACHQJC_17045 (PuuE) [XKA22742.1]
CE8
  ACHQJC_18700 [XKA23038.1]
CE9
  ACHQJC_02960 (NagA) [XKA25021.1]
  ACHQJC_19155 (NagA) [XKA23119.1]
CE11
  ACHQJC_22440 (LpxC) [XKA23719.1]
CBM34+GH13
  ACHQJC_21200 (MalZ) [XKA23494.1]
CBM41+CBM48+GH13
  ACHQJC_22110 (PulA) [XKA23658.1]
CBM48+GH13
  ACHQJC_17250 (GlgB) [XKA22780.1]
  ACHQJC_01755 (GlgB) [XKA24793.1]
  ACHQJC_01760 (GlgX) [XKA24794.1]
  ACHQJC_14655 (GlgB) [XKA22299.1]
CBM50
  ACHQJC_05125 (NlpD) [XKA25402.1]
  ACHQJC_04250 (ActS) [XKA25249.1]
  ACHQJC_09475 (MepM) [XKA26195.1]